# Folate biosynthesis - Montipora capricornis (leaf plate montipora)
KEGG pathway mcaz00790
Organism: Montipora capricornis (leaf plate montipora) (Eukaryotes > Animals > other Eumetazoa > Cnidarians)
The steps and any description are KEGG's general ones. This genome's genes are matched to them by orthology.
Only part of this genome's gene assignments is listed here.
Class: Metabolism > Metabolism of cofactors and vitamins

[Tetrahydrobiopterin biosynthesis, GTP => BH4 (module M00842, complete in this genome)]
Step 1: GTP => Formamidopyrimidine nucleoside triphosphate. GTP + H2O <=> Formamidopyrimidine nucleoside triphosphate (R00428, EC 3.5.4.16). Catalysed by GTP cyclohydrolase IA: 138025271.
Step 2: Formamidopyrimidine nucleoside triphosphate => 2,5-Diaminopyrimidine nucleoside triphosphate. Formamidopyrimidine nucleoside triphosphate + H2O <=> 2,5-Diaminopyrimidine nucleoside triphosphate + Formate (R05046, EC 3.5.4.16). Catalysed by GTP cyclohydrolase IA: 138025271.
Step 3: 2,5-Diaminopyrimidine nucleoside triphosphate <=> 2,5-Diamino-6-(5'-triphosphoryl-3',4'-trihydroxy-2'-oxopentyl)-amino-4-oxopyrimidine (R05048, EC 3.5.4.16). Catalysed by GTP cyclohydrolase IA: 138025271.
Step 4: 2,5-Diamino-6-(5'-triphosphoryl-3',4'-trihydroxy-2'-oxopentyl)-amino-4-oxopyrimidine => 7,8-Dihydroneopterin 3'-triphosphate. 7,8-Dihydroneopterin 3'-triphosphate + H2O <=> 2,5-Diamino-6-(5'-triphosphoryl-3',4'-trihydroxy-2'-oxopentyl)-amino-4-oxopyrimidine (R04639, EC 3.5.4.16). Catalysed by GTP cyclohydrolase IA: 138025271.
Step 5: 7,8-Dihydroneopterin 3'-triphosphate => 6-Pyruvoyltetrahydropterin. 7,8-Dihydroneopterin 3'-triphosphate <=> 6-Pyruvoyltetrahydropterin + Triphosphate (R04286, EC 4.2.3.12). Catalysed by 6-pyruvoyltetrahydropterin/6-carboxytetrahydropterin synthase: 138037402.
Step 6: 6-Pyruvoyltetrahydropterin => Tetrahydrobiopterin. Tetrahydrobiopterin + 2 NADP+ <=> 6-Pyruvoyltetrahydropterin + 2 NADPH + 2 H+ (R08208, EC 1.1.1.153). Catalysed by sepiapterin reductase: 138033105.

[Molybdenum cofactor biosynthesis, GTP => molybdenum cofactor (module M00880, complete in this genome)]
Step 1: GTP => (8S)-3',8-Cyclo-7,8-dihydroguanosine 5'-triphosphate. GTP + S-Adenosyl-L-methionine + Reduced acceptor <=> (8S)-3',8-Cyclo-7,8-dihydroguanosine 5'-triphosphate + 5'-Deoxyadenosine + L-Methionine + Acceptor (R09394, EC 4.1.99.22). Catalysed by GTP 3',8-cyclase / cyclic pyranopterin monophosphate synthase: 138049401.
Step 2: (8S)-3',8-Cyclo-7,8-dihydroguanosine 5'-triphosphate => Precursor Z. (8S)-3',8-Cyclo-7,8-dihydroguanosine 5'-triphosphate + H2O <=> Precursor Z + Diphosphate (R11372, EC 4.6.1.17). Catalysed by cyclic pyranopterin monophosphate synthase: 138037103; GTP 3',8-cyclase / cyclic pyranopterin monophosphate synthase: 138049401.
Step 3: Precursor Z => Molybdopterin. Precursor Z + 2 Thiocarboxy-[sulfur-carrier protein] <=> Molybdopterin + 2 Sulfur-carrier protein (R09395, EC 2.8.1.12). Catalysed by molybdopterin synthase catalytic subunit: 138049998.
Step 4: Molybdopterin => Adenylated molybdopterin. ATP + Molybdopterin <=> Diphosphate + Adenylated molybdopterin (R09726, EC 2.7.7.75). Catalysed by gephyrin: 138035448.
Step 5: Adenylated molybdopterin => Molybdoenzyme molybdenum cofactor. Adenylated molybdopterin + Molybdate <=> Molybdoenzyme molybdenum cofactor + AMP + H2O (R09735, EC 2.10.1.1). Catalysed by gephyrin: 138035448.

[Tetrahydrofolate biosynthesis, GTP => THF (module M00126, partly present)]
Step 1: GTP => Formamidopyrimidine nucleoside triphosphate. Reaction R00428 (138025271), as in step 1 of module M00842.
Step 2: Formamidopyrimidine nucleoside triphosphate => 2,5-Diaminopyrimidine nucleoside triphosphate. Reaction R05046 (138025271), as in step 2 of module M00842.
Step 3: 2,5-Diaminopyrimidine nucleoside triphosphate => 2,5-Diamino-6-(5'-triphosphoryl-3',4'-trihydroxy-2'-oxopentyl)-amino-4-oxopyrimidine. Reaction R05048 (138025271), as in step 3 of module M00842.
Step 4: 2,5-Diamino-6-(5'-triphosphoryl-3',4'-trihydroxy-2'-oxopentyl)-amino-4-oxopyrimidine => 7,8-Dihydroneopterin 3'-triphosphate. Reaction R04639 (138025271), as in step 4 of module M00842.
Step 5: 7,8-Dihydroneopterin 3'-triphosphate => Dihydroneopterin phosphate. Reaction R04638.
Step 6: Dihydroneopterin phosphate => 7,8-Dihydroneopterin. Reaction R04621.
* Alternative to steps 5-6: 7,8-Dihydroneopterin 3'-triphosphate => 7,8-Dihydroneopterin. 7,8-Dihydroneopterin 3'-triphosphate + 3 H2O <=> 7,8-Dihydroneopterin + 3 Orthophosphate (R04620, EC 3.1.3.1). Catalysed by alkaline phosphatase: 138052440, 138052441, 138052938, 138052940; alkaline phosphatase D: 138042605.
Step 7: 7,8-Dihydroneopterin => 6-(Hydroxymethyl)-7,8-dihydropterin. Reaction R03504.
Step 8: 6-(Hydroxymethyl)-7,8-dihydropterin => 6-Hydroxymethyl-7,8-dihydropterin diphosphate. Reaction R03503.
Step 9: From the product of step 7: 6-(Hydroxymethyl)-7,8-dihydropterin => Dihydropteroate. Reaction R03066.
Step 10: From the product of step 8: 6-Hydroxymethyl-7,8-dihydropterin diphosphate => Dihydropteroate. Reaction R03067.
Step 11: Dihydropteroate => Dihydrofolate. ATP + Dihydropteroate + L-Glutamate <=> ADP + Orthophosphate + Dihydrofolate (R02237, EC 6.3.2.17). Catalysed by folylpolyglutamate synthase: 138030757.
Step 12: Dihydrofolate <=> Tetrahydrofolate. Tetrahydrofolate + NAD+ <=> Dihydrofolate + NADH + H+ (R00936, EC 1.5.1.3). Catalysed by dihydrofolate reductase: 138050011. Alternatively: Tetrahydrofolate + NADP+ <=> Dihydrofolate + NADPH + H+ (R00939, EC 1.5.1.3). Catalysed by dihydrofolate reductase: 138050011.

[Further reactions]
* 7,8-Dihydroneopterin 3'-triphosphate => 6-Carboxy-5,6,7,8-tetrahydropterin. 7,8-Dihydroneopterin 3'-triphosphate + H2O <=> 6-Carboxy-5,6,7,8-tetrahydropterin + Acetaldehyde + Triphosphate (R09959, EC 4.1.2.50). Catalysed by 6-pyruvoyltetrahydropterin/6-carboxytetrahydropterin synthase: 138037402.
* Dihydrofolate <=> Folate. Dihydrofolate + NAD+ <=> Folate + NADH + H+ (R02235, EC 1.5.1.3). Catalysed by dihydrofolate reductase: 138050011.
* Folate => Tetrahydrofolate. Tetrahydrofolate + 2 NAD+ <=> Folate + 2 NADH + 2 H+ (R00937, EC 1.5.1.3). Catalysed by dihydrofolate reductase: 138050011.
* Tetrahydrofolate <=> THF-L-glutamate. ATP + Tetrahydrofolate + L-Glutamate <=> ADP + Orthophosphate + THF-L-glutamate (R00942, EC 6.3.2.17). Catalysed by folylpolyglutamate synthase: 138030757.
* Folate => Tetrahydrofolate. Tetrahydrofolate + 2 NADP+ <=> Folate + 2 NADPH + 2 H+ (R00940, EC 1.5.1.3). Catalysed by dihydrofolate reductase: 138050011.
* Dihydrofolate <=> Folate. Dihydrofolate + NADP+ <=> Folate + NADPH + H+ (R02236, EC 1.5.1.3). Catalysed by dihydrofolate reductase: 138050011.
* 6-Pyruvoyltetrahydropterin => 6-Lactoyl-5,6,7,8-tetrahydropterin. 6-Lactoyl-5,6,7,8-tetrahydropterin + NADP+ <=> 6-Pyruvoyltetrahydropterin + NADPH + H+ (R04285, EC 1.1.1.21). Catalysed by aldehyde reductase: 138050746, 138052908, 138052910.
* 6-Lactoyl-5,6,7,8-tetrahydropterin => Tetrahydrobiopterin. Tetrahydrobiopterin + NADP+ <=> 6-Lactoyl-5,6,7,8-tetrahydropterin + NADPH + H+ (R01813, EC 1.1.1.153). Catalysed by sepiapterin reductase: 138033105.
* Tetrahydrobiopterin => 4a-Hydroxytetrahydrobiopterin. L-Phenylalanine + Tetrahydrobiopterin + Oxygen <=> L-Tyrosine + 4a-Hydroxytetrahydrobiopterin (R07211, EC 1.14.16.1). Catalysed by phenylalanine-4-hydroxylase: 138043201.
* 4a-Hydroxytetrahydrobiopterin => Dihydrobiopterin. 4a-Hydroxytetrahydrobiopterin <=> Dihydrobiopterin + H2O (R04734, EC 4.2.1.96). Catalysed by 4a-hydroxytetrahydrobiopterin dehydratase: 138030306.
* Dihydrobiopterin <=> Tetrahydrobiopterin. Dihydrobiopterin + NADH + H+ <=> Tetrahydrobiopterin + NAD+ (R01793, EC 1.5.1.34). Catalysed by dihydropteridine reductase: 138043379.
* Dihydrobiopterin <=> Tetrahydrobiopterin. Dihydrobiopterin + NADPH + H+ <=> Tetrahydrobiopterin + NADP+ (R01794, EC 1.5.1.34). Catalysed by dihydropteridine reductase: 138043379.
* 7,8-Dihydrobiopterin => Tetrahydrobiopterin. Tetrahydrobiopterin + NADP+ <=> 7,8-Dihydrobiopterin + NADPH + H+ (R11765, EC 1.5.1.3). Catalysed by dihydrofolate reductase: 138050011.
* Sepiapterin => 7,8-Dihydrobiopterin. 7,8-Dihydrobiopterin + NADP+ <=> Sepiapterin + NADPH + H+ (R02975, EC 1.1.1.153). Catalysed by sepiapterin reductase: 138033105.
* 6-Pyruvoyltetrahydropterin => 6-(1'-Hydroxy-2'-oxopropyl)-tetrahydropterin. 6-(1'-Hydroxy-2'-oxopropyl)-tetrahydropterin + NADP+ <=> 6-Pyruvoyltetrahydropterin + NADPH + H+ (R11763, EC 1.1.1.153). Catalysed by sepiapterin reductase: 138033105.
* 6-(1'-Hydroxy-2'-oxopropyl)-tetrahydropterin => Tetrahydrobiopterin. Tetrahydrobiopterin + NADP+ <=> 6-(1'-Hydroxy-2'-oxopropyl)-tetrahydropterin + NADPH + H+ (R11764, EC 1.1.1.21). Catalysed by aldehyde reductase: 138050746, 138052908, 138052910.
* Molybdoenzyme molybdenum cofactor => Thio-molybdenum cofactor. Molybdoenzyme molybdenum cofactor + L-Cysteine + Reduced acceptor + H+ <=> Thio-molybdenum cofactor + L-Alanine + H2O + Acceptor (R11583, EC 2.8.1.9). Catalysed by molybdenum cofactor sulfurtransferase: 138059959.
* THF-polyglutamate <=> THF-polyglutamate. ATP + THF-polyglutamate(n) + L-Glutamate <=> ADP + Orthophosphate + THF-polyglutamate(n+1) (R04241, EC 6.3.2.17). Catalysed by folylpolyglutamate synthase: 138030757.
* THF-polyglutamate => Tetrahydrofolate. THF-polyglutamate + (n-1) H2O <=> Tetrahydrofolate + (n-1) L-Glutamate (R04242, EC 3.4.19.9). Catalysed by gamma-glutamyl hydrolase: 138060000.

[Modules complete in this genome]
* Tetrahydrobiopterin biosynthesis, GTP => BH4 (M00842)
* Molybdenum cofactor biosynthesis, GTP => molybdenum cofactor (M00880)
